Fatty acid biosynthesis - Thermosynechococcus vestitus
KEGG pathway tel00061
Organism: Thermosynechococcus vestitus (Prokaryotes > Bacteria > Cyanobacteriota > Thermosynechococcus)
The steps and any description are KEGG's general ones. This genome's genes are matched to them by orthology.
Class: Metabolism > Lipid metabolism

## Fatty acid biosynthesis, elongation (module M00083, complete in this genome)
Step 1: Acetyl-[acyl-carrier protein] + Malonyl-[acyl-carrier protein] => Acetoacetyl-[acp]. Acetyl-[acyl-carrier protein] + Malonyl-[acyl-carrier protein] <=> Acetoacetyl-[acp] + CO2 + Acyl-carrier protein (R04355, EC 2.3.1.179). Catalysed by 3-oxoacyl-[acyl-carrier-protein] synthase II: tll1871, tlr0622.
Step 2: Acetoacetyl-[acp] <=> (3R)-3-Hydroxybutanoyl-[acyl-carrier protein]. (3R)-3-Hydroxybutanoyl-[acyl-carrier protein] + NADP+ <=> Acetoacetyl-[acp] + NADPH + H+ (R04533, EC 1.1.1.100). Catalysed by 3-oxoacyl-[acyl-carrier protein] reductase: tlr1502.
Step 3: (3R)-3-Hydroxybutanoyl-[acyl-carrier protein] <=> But-2-enoyl-[acyl-carrier protein]. (3R)-3-Hydroxybutanoyl-[acyl-carrier protein] <=> But-2-enoyl-[acyl-carrier protein] + H2O (R04428, EC 4.2.1.59). Catalysed by 3-hydroxyacyl-[acyl-carrier-protein] dehydratase: tlr1791.
Step 4: But-2-enoyl-[acyl-carrier protein] <=> Butyryl-[acp]. Butyryl-[acp] + NAD+ <=> But-2-enoyl-[acyl-carrier protein] + NADH + H+ (R04429, EC 1.3.1.9). Catalysed by enoyl-[acyl-carrier protein] reductase I: tll1693. Alternatively: Butyryl-[acp] + NADP+ <=> But-2-enoyl-[acyl-carrier protein] + NADPH + H+ (R04430, EC 1.3.1.10). Catalysed by enoyl-[acyl-carrier protein] reductase I: tll1693.
Step 5: Butyryl-[acp] + Malonyl-[acyl-carrier protein] => 3-Oxohexanoyl-[acp]. Butyryl-[acp] + Malonyl-[acyl-carrier protein] <=> 3-Oxohexanoyl-[acp] + CO2 + Acyl-carrier protein (R04952, EC 2.3.1.179). Catalysed by 3-oxoacyl-[acyl-carrier-protein] synthase II: tll1871, tlr0622.
Step 6: 3-Oxohexanoyl-[acp] <=> (3R)-3-Hydroxyhexanoyl-[acyl-carrier protein]. (3R)-3-Hydroxyhexanoyl-[acyl-carrier protein] + NADP+ <=> 3-Oxohexanoyl-[acp] + NADPH + H+ (R04953, EC 1.1.1.100). Catalysed by 3-oxoacyl-[acyl-carrier protein] reductase: tlr1502.
Step 7: (3R)-3-Hydroxyhexanoyl-[acyl-carrier protein] <=> trans-Hex-2-enoyl-[acp]. (3R)-3-Hydroxyhexanoyl-[acyl-carrier protein] <=> trans-Hex-2-enoyl-[acp] + H2O (R04954, EC 4.2.1.59). Catalysed by 3-hydroxyacyl-[acyl-carrier-protein] dehydratase: tlr1791.
Step 8: trans-Hex-2-enoyl-[acp] <=> Hexanoyl-[acp]. Hexanoyl-[acp] + NAD+ <=> trans-Hex-2-enoyl-[acp] + NADH + H+ (R04955, EC 1.3.1.9). Catalysed by enoyl-[acyl-carrier protein] reductase I: tll1693. Alternatively: Hexanoyl-[acp] + NADP+ <=> trans-Hex-2-enoyl-[acp] + NADPH + H+ (R04956, EC 1.3.1.10). Catalysed by enoyl-[acyl-carrier protein] reductase I: tll1693.
Step 9: Hexanoyl-[acp] + Malonyl-[acyl-carrier protein] => 3-Oxooctanoyl-[acp]. Hexanoyl-[acp] + Malonyl-[acyl-carrier protein] <=> 3-Oxooctanoyl-[acp] + CO2 + Acyl-carrier protein (R04957, EC 2.3.1.179). Catalysed by 3-oxoacyl-[acyl-carrier-protein] synthase II: tll1871, tlr0622.
Step 10: 3-Oxooctanoyl-[acp] <=> (3R)-3-Hydroxyoctanoyl-[acyl-carrier protein]. (3R)-3-Hydroxyoctanoyl-[acyl-carrier protein] + NADP+ <=> 3-Oxooctanoyl-[acp] + NADPH + H+ (R04536, EC 1.1.1.100). Catalysed by 3-oxoacyl-[acyl-carrier protein] reductase: tlr1502.
Step 11: (3R)-3-Hydroxyoctanoyl-[acyl-carrier protein] <=> trans-Oct-2-enoyl-[acp]. (3R)-3-Hydroxyoctanoyl-[acyl-carrier protein] <=> trans-Oct-2-enoyl-[acp] + H2O (R04537, EC 4.2.1.59). Catalysed by 3-hydroxyacyl-[acyl-carrier-protein] dehydratase: tlr1791.
Step 12: trans-Oct-2-enoyl-[acp] <=> Octanoyl-[acp]. Octanoyl-[acp] + NAD+ <=> trans-Oct-2-enoyl-[acp] + NADH + H+ (R04958, EC 1.3.1.9). Catalysed by enoyl-[acyl-carrier protein] reductase I: tll1693. Alternatively: Octanoyl-[acp] + NADP+ <=> trans-Oct-2-enoyl-[acp] + NADPH + H+ (R04959, EC 1.3.1.10). Catalysed by enoyl-[acyl-carrier protein] reductase I: tll1693.
Step 13: Octanoyl-[acp] + Malonyl-[acyl-carrier protein] => 3-Oxodecanoyl-[acp]. Octanoyl-[acp] + Malonyl-[acyl-carrier protein] <=> 3-Oxodecanoyl-[acp] + CO2 + Acyl-carrier protein (R04960, EC 2.3.1.179). Catalysed by 3-oxoacyl-[acyl-carrier-protein] synthase II: tll1871, tlr0622.
Step 14: 3-Oxodecanoyl-[acp] <=> (3R)-3-Hydroxydecanoyl-[acyl-carrier protein]. (3R)-3-Hydroxydecanoyl-[acyl-carrier protein] + NADP+ <=> 3-Oxodecanoyl-[acp] + NADPH (R04534, EC 1.1.1.100). Catalysed by 3-oxoacyl-[acyl-carrier protein] reductase: tlr1502.
Step 15: (3R)-3-Hydroxydecanoyl-[acyl-carrier protein] <=> trans-Dec-2-enoyl-[acp]. (3R)-3-Hydroxydecanoyl-[acyl-carrier protein] <=> trans-Dec-2-enoyl-[acp] + H2O (R04535, EC 4.2.1.59). Catalysed by 3-hydroxyacyl-[acyl-carrier-protein] dehydratase: tlr1791.
Step 16: trans-Dec-2-enoyl-[acp] <=> Decanoyl-[acp]. Decanoyl-[acp] + NAD+ <=> trans-Dec-2-enoyl-[acp] + NADH + H+ (R04961, EC 1.3.1.9). Catalysed by enoyl-[acyl-carrier protein] reductase I: tll1693. Alternatively: Decanoyl-[acp] + NADP+ <=> trans-Dec-2-enoyl-[acp] + NADPH + H+ (R04962, EC 1.3.1.10). Catalysed by enoyl-[acyl-carrier protein] reductase I: tll1693.
Step 17: Decanoyl-[acp] + Malonyl-[acyl-carrier protein] => 3-Oxododecanoyl-[acp]. Decanoyl-[acp] + Malonyl-[acyl-carrier protein] <=> 3-Oxododecanoyl-[acp] + CO2 + Acyl-carrier protein (R04963, EC 2.3.1.179). Catalysed by 3-oxoacyl-[acyl-carrier-protein] synthase II: tll1871, tlr0622.
Step 18: 3-Oxododecanoyl-[acp] <=> (3R)-3-Hydroxydodecanoyl-[acyl-carrier protein]. (3R)-3-Hydroxydodecanoyl-[acyl-carrier protein] + NADP+ <=> 3-Oxododecanoyl-[acp] + NADPH + H+ (R04964, EC 1.1.1.100). Catalysed by 3-oxoacyl-[acyl-carrier protein] reductase: tlr1502.
Step 19: (3R)-3-Hydroxydodecanoyl-[acyl-carrier protein] <=> trans-Dodec-2-enoyl-[acp]. (3R)-3-Hydroxydodecanoyl-[acyl-carrier protein] <=> trans-Dodec-2-enoyl-[acp] + H2O (R04965, EC 4.2.1.59). Catalysed by 3-hydroxyacyl-[acyl-carrier-protein] dehydratase: tlr1791.
Step 20: trans-Dodec-2-enoyl-[acp] <=> Dodecanoyl-[acyl-carrier protein]. Dodecanoyl-[acyl-carrier protein] + NAD+ <=> trans-Dodec-2-enoyl-[acp] + NADH + H+ (R04724, EC 1.3.1.9). Catalysed by enoyl-[acyl-carrier protein] reductase I: tll1693. Alternatively: Dodecanoyl-[acyl-carrier protein] + NADP+ <=> trans-Dodec-2-enoyl-[acp] + NADPH + H+ (R04725, EC 1.3.1.10). Catalysed by enoyl-[acyl-carrier protein] reductase I: tll1693.
Step 21: Dodecanoyl-[acyl-carrier protein] + Malonyl-[acyl-carrier protein] => 3-Oxotetradecanoyl-[acp]. Dodecanoyl-[acyl-carrier protein] + Malonyl-[acyl-carrier protein] <=> 3-Oxotetradecanoyl-[acp] + CO2 + Acyl-carrier protein (R04726, EC 2.3.1.179). Catalysed by 3-oxoacyl-[acyl-carrier-protein] synthase II: tll1871, tlr0622.
Step 22: 3-Oxotetradecanoyl-[acp] <=> (3R)-3-Hydroxytetradecanoyl-[acyl-carrier protein]. (3R)-3-Hydroxytetradecanoyl-[acyl-carrier protein] + NADP+ <=> 3-Oxotetradecanoyl-[acp] + NADPH + H+ (R04566, EC 1.1.1.100). Catalysed by 3-oxoacyl-[acyl-carrier protein] reductase: tlr1502.
Step 23: (3R)-3-Hydroxytetradecanoyl-[acyl-carrier protein] <=> trans-Tetradec-2-enoyl-[acp]. (3R)-3-Hydroxytetradecanoyl-[acyl-carrier protein] <=> trans-Tetradec-2-enoyl-[acp] + H2O (R04568, EC 4.2.1.59). Catalysed by 3-hydroxyacyl-[acyl-carrier-protein] dehydratase: tlr1791.
Step 24: trans-Tetradec-2-enoyl-[acp] <=> Tetradecanoyl-[acp]. Tetradecanoyl-[acp] + NAD+ <=> trans-Tetradec-2-enoyl-[acp] + NADH + H+ (R04966, EC 1.3.1.9). Catalysed by enoyl-[acyl-carrier protein] reductase I: tll1693. Alternatively: Tetradecanoyl-[acp] + NADP+ <=> trans-Tetradec-2-enoyl-[acp] + NADPH + H+ (R04967, EC 1.3.1.10). Catalysed by enoyl-[acyl-carrier protein] reductase I: tll1693.
Step 25: Tetradecanoyl-[acp] + Malonyl-[acyl-carrier protein] => 3-Oxohexadecanoyl-[acp]. Tetradecanoyl-[acp] + Malonyl-[acyl-carrier protein] <=> 3-Oxohexadecanoyl-[acp] + CO2 + Acyl-carrier protein (R04968, EC 2.3.1.179). Catalysed by 3-oxoacyl-[acyl-carrier-protein] synthase II: tll1871, tlr0622.
Step 26: 3-Oxohexadecanoyl-[acp] <=> (3R)-3-Hydroxypalmitoyl-[acyl-carrier protein]. (3R)-3-Hydroxypalmitoyl-[acyl-carrier protein] + NADP+ <=> 3-Oxohexadecanoyl-[acp] + NADPH + H+ (R04543, EC 1.1.1.100). Catalysed by 3-oxoacyl-[acyl-carrier protein] reductase: tlr1502.
Step 27: (3R)-3-Hydroxypalmitoyl-[acyl-carrier protein] <=> trans-Hexadec-2-enoyl-[acp]. (3R)-3-Hydroxypalmitoyl-[acyl-carrier protein] <=> trans-Hexadec-2-enoyl-[acp] + H2O (R04544, EC 4.2.1.59). Catalysed by 3-hydroxyacyl-[acyl-carrier-protein] dehydratase: tlr1791.
Step 28: trans-Hexadec-2-enoyl-[acp] <=> Hexadecanoyl-[acp]. Hexadecanoyl-[acp] + NAD+ <=> trans-Hexadec-2-enoyl-[acp] + NADH + H+ (R04969, EC 1.3.1.9). Catalysed by enoyl-[acyl-carrier protein] reductase I: tll1693. Alternatively: Hexadecanoyl-[acp] + NADP+ <=> trans-Hexadec-2-enoyl-[acp] + NADPH + H+ (R04970, EC 1.3.1.10). Catalysed by enoyl-[acyl-carrier protein] reductase I: tll1693.

## Fatty acid biosynthesis, initiation (module M00082, complete in this genome)
Step 1: Acetyl-CoA <=> Malonyl-CoA. ATP + Acetyl-CoA + HCO3- <=> ADP + Orthophosphate + Malonyl-CoA (R00742, EC 6.4.1.2). Catalysed by acetyl-CoA carboxylase, biotin carboxylase subunit: accC (tlr1808); acetyl-CoA carboxylase carboxyl transferase subunit alpha: accA (tll1311); acetyl-CoA carboxylase carboxyl transferase subunit beta: accD (tlr1643); acetyl-CoA carboxylase biotin carboxyl carrier protein: accB (tlr1295).
Step 2: Malonyl-CoA => Malonyl-[acyl-carrier protein]. Malonyl-CoA + Acyl-carrier protein <=> CoA + Malonyl-[acyl-carrier protein] (R01626, EC 2.3.1.39). Catalysed by [acyl-carrier-protein] S-malonyltransferase: fabD (tlr0041).
Step 3: From the substrate of step 1: Acetyl-CoA => Acetyl-[acyl-carrier protein]. Reaction R01624. No gene is listed for this step.
Step 4: Acetyl-[acyl-carrier protein] + Malonyl-[acyl-carrier protein] => Acetoacetyl-[acp]. Reaction R04355 (tll1871, tlr0622), as in step 1 of module M00083.
* Alternative to steps 3-4: Acetyl-CoA + Malonyl-[acyl-carrier protein] => Acetoacetyl-[acp]. Acetyl-CoA + Malonyl-[acyl-carrier protein] <=> Acetoacetyl-[acp] + CoA + CO2 (R10707, EC 2.3.1.180). Catalysed by 3-oxoacyl-[acyl-carrier-protein] synthase III: fabH (tlr0845).

## Further reactions
* Hexadecanoic acid => Palmitoyl-CoA. ATP + Hexadecanoic acid + CoA <=> AMP + Palmitoyl-CoA + Diphosphate (R01280, EC 6.2.1.3). Catalysed by long-chain-fatty-acid---CoA ligase: tll1301.
* Acyl-[acyl-carrier protein] + Malonyl-[acyl-carrier protein] => 3-Oxoacyl-[acyl-carrier protein]. Acyl-[acyl-carrier protein] + Malonyl-[acyl-carrier protein] <=> 3-Oxoacyl-[acyl-carrier protein] + CO2 + Acyl-carrier protein (R02768, EC 2.3.1.179). Catalysed by 3-oxoacyl-[acyl-carrier-protein] synthase II: tll1871, tlr0622.
* 3-Oxoacyl-[acyl-carrier protein] <=> (3R)-3-Hydroxyacyl-[acyl-carrier protein]. (3R)-3-Hydroxyacyl-[acyl-carrier protein] + NADP+ <=> 3-Oxoacyl-[acyl-carrier protein] + NADPH + H+ (R02767, EC 1.1.1.100). Catalysed by 3-oxoacyl-[acyl-carrier protein] reductase: tlr1502.
* (3R)-3-Hydroxyacyl-[acyl-carrier protein] <=> trans-2,3-Dehydroacyl-[acyl-carrier protein]. (3R)-3-Hydroxyacyl-[acyl-carrier protein] <=> trans-2,3-Dehydroacyl-[acyl-carrier protein] + H2O (R10208, EC 4.2.1.59). Catalysed by 3-hydroxyacyl-[acyl-carrier-protein] dehydratase: tlr1791.
* trans-2,3-Dehydroacyl-[acyl-carrier protein] <=> Acyl-[acyl-carrier protein]. Acyl-[acyl-carrier protein] + NAD+ <=> trans-2,3-Dehydroacyl-[acyl-carrier protein] + NADH + H+ (R01403, EC 1.3.1.9). Catalysed by enoyl-[acyl-carrier protein] reductase I: tll1693.
* trans-2,3-Dehydroacyl-[acyl-carrier protein] <=> Acyl-[acyl-carrier protein]. Acyl-[acyl-carrier protein] + NADP+ <=> trans-2,3-Dehydroacyl-[acyl-carrier protein] + NADPH + H+ (R01404, EC 1.3.1.10). Catalysed by enoyl-[acyl-carrier protein] reductase I: tll1693.
* Hexadecanoyl-[acp] + Malonyl-[acyl-carrier protein] => 3-Oxostearoyl-[acp]. Hexadecanoyl-[acp] + Malonyl-[acyl-carrier protein] <=> 3-Oxostearoyl-[acp] + Acyl-carrier protein + CO2 (R07762, EC 2.3.1.179). Catalysed by 3-oxoacyl-[acyl-carrier-protein] synthase II: tll1871, tlr0622.
* 3-Oxostearoyl-[acp] <=> (3R)-3-Hydroxyoctadecanoyl-[acyl-carrier protein]. 3-Oxostearoyl-[acp] + NADPH + H+ <=> (3R)-3-Hydroxyoctadecanoyl-[acyl-carrier protein] + NADP+ (R07763, EC 1.1.1.100). Catalysed by 3-oxoacyl-[acyl-carrier protein] reductase: tlr1502.
* (3R)-3-Hydroxyoctadecanoyl-[acyl-carrier protein] <=> (2E)-Octadecenoyl-[acp]. (3R)-3-Hydroxyoctadecanoyl-[acyl-carrier protein] <=> (2E)-Octadecenoyl-[acp] + H2O (R07764, EC 2.3.1.-, 4.2.1.-). Catalysed by 3-hydroxyacyl-[acyl-carrier-protein] dehydratase: tlr1791.
* (2E)-Octadecenoyl-[acp] <=> Octadecanoyl-[acyl-carrier protein]. (2E)-Octadecenoyl-[acp] + NADH + H+ <=> Octadecanoyl-[acyl-carrier protein] + NAD+ (R07765, EC 1.3.1.9). Catalysed by enoyl-[acyl-carrier protein] reductase I: tll1693.
* Long-chain fatty acid => Long-chain acyl-CoA. ATP + Long-chain fatty acid + CoA <=> AMP + Diphosphate + Long-chain acyl-CoA (R00390, EC 6.2.1.3). Catalysed by long-chain-fatty-acid---CoA ligase: tll1301.

## Other genes on the map
* acp (tsl1872): acyl carrier protein [K02078]

## Modules complete in this genome
* beta-Oxidation, acyl-CoA synthesis (M00086)
* Fatty acid biosynthesis, initiation (M00082)
* Fatty acid biosynthesis, elongation (M00083)
